Organism: Actinidia chinensis
Source: MapMan bin assignment (PLAZA 5.0)

Genes assigned to this bin (4):
Actinidia01882, Actinidia09679, Actinidia12813, Actinidia05634

MapMan bin: Cell wall organisation > pectin > rhamnogalacturonan II > biosynthesis > 2-keto-3-deoxymanno-octulosonic acid (KDO) biosynthesis > CMP-KDO synthetase
Identifier: 21.3.3.1.2.3
Parent bin: Cell wall organisation > pectin > rhamnogalacturonan II > biosynthesis > 2-keto-3-deoxymanno-octulosonic acid (KDO) biosynthesis
